MapMan bin: External stimuli response > pathogen > pattern-triggered immunity (PTI) network > fungal elicitor response > chitin receptor protein kinase (CEBiP)
Species: Lonicera japonica
Database: MapMan bin assignment (PLAZA 5.0)
Identifier: 26.9.1.2.2
Parent bin: External stimuli response > pathogen > pattern-triggered immunity (PTI) network > fungal elicitor response

Genes assigned to this bin (1):
- Lj9C405T4
